A KEGG organism pathway
Organism: Rhodomicrobium lacus (Prokaryotes > Bacteria > Alphaproteobacteria > Rhodomicrobium)
Derived from the reference map by orthology, which does not show that the pathway is active here.
Only part of this genome's gene assignments is listed here.

[Reactions]
- 3-Cyano-L-alanine => gamma-Glutamyl-beta-cyanoalanine. 3-Cyano-L-alanine + L-Glutamate <=> gamma-Glutamyl-beta-cyanoalanine + H2O (R03970, EC 2.3.2.2). Catalysed by gamma-glutamyltranspeptidase / glutathione hydrolase: ggt (QMO75_10405).
- 3-Aminopropiononitrile => gamma-Glutamyl-beta-aminopropiononitrile. 3-Aminopropiononitrile + L-Glutamate <=> gamma-Glutamyl-beta-aminopropiononitrile + H2O (R03971, EC 2.3.2.2). Catalysed by gamma-glutamyltranspeptidase / glutathione hydrolase: ggt.
- Dhurrin => (S)-4-Hydroxymandelonitrile. Dhurrin + H2O <=> (S)-4-Hydroxymandelonitrile + beta-D-Glucose (R10035, EC 3.2.1.21). Catalysed by beta-glucosidase: QMO75_12280.
- Glycine <=> L-Serine. 5,10-Methylenetetrahydrofolate + Glycine + H2O <=> Tetrahydrofolate + L-Serine (R00945, EC 2.1.2.1). Catalysed by glycine hydroxymethyltransferase: glyA (QMO75_04875).
- Prunasin => Mandelonitrile. Prunasin + H2O <=> Mandelonitrile + D-Glucose (R02558, EC 3.2.1.21). Catalysed by beta-glucosidase: QMO75_12280.
- Amygdalin => Prunasin. Prunasin + D-Glucose <=> Amygdalin + H2O (R02985, EC 3.2.1.21). Catalysed by beta-glucosidase: QMO75_12280.
- Lotaustralin => (2R)-2-Hydroxy-2-methylbutanenitrile. Lotaustralin + H2O <=> (2R)-2-Hydroxy-2-methylbutanenitrile + beta-D-Glucose (R10039, EC 3.2.1.21). Catalysed by beta-glucosidase: QMO75_12280.
- Linamarin => Acetone cyanohydrin. Linamarin + H2O <=> Acetone cyanohydrin + beta-D-Glucose (R10040, EC 3.2.1.21). Catalysed by beta-glucosidase: QMO75_12280.

This pathway is Cyanoamino acid metabolism - Rhodomicrobium lacus.
KEGG pathway rlac00460
Class: Metabolism > Metabolism of other amino acids
